# RNA processing > RNA decay > exosome complex > associated co-factors

Organism: Cyanidioschyzon merolae
Source: MapMan bin assignment (Mercator4 X4, Ensembl Plants 39)

RNA processing > RNA decay > exosome complex > associated co-factors > RRP6L exoribonuclease (1):
- CYME_CMF177C (similar to polymyositis-scleroderma overlap syndrome associated autoantigen)

RNA processing > RNA decay > exosome complex > associated co-factors > Dis3/RRP44 exoribonuclease (1):
CYME_CMA140C

RNA processing > RNA decay > exosome complex > associated co-factors > Nuclear Exosome Targeting (NEXT) activation complex (1):
CYME_CMA072C

RNA processing > RNA decay > exosome complex > associated co-factors > SUPERKILLER (SKI) regulation complex (1):
CYME_CMA059C

RNA processing > RNA decay > exosome complex > associated co-factors > SOP1 RNA degradation surveillance factor (1):
- CYME_CMF161C (similar to cleavage and polyadenylation specific factor 4, 30kD subunit)

Identifier: 16.8.1.2
Parent bin: RNA processing > RNA decay > exosome complex
Child terms with annotated genes: RNA processing > RNA decay > exosome complex > associated co-factors > RRP6L exoribonuclease (1); RNA processing > RNA decay > exosome complex > associated co-factors > Dis3/RRP44 exoribonuclease (1); RNA processing > RNA decay > exosome complex > associated co-factors > Nuclear Exosome Targeting (NEXT) activation complex (1); RNA processing > RNA decay > exosome complex > associated co-factors > SUPERKILLER (SKI) regulation complex (1); RNA processing > RNA decay > exosome complex > associated co-factors > SOP1 RNA degradation surveillance factor (1)
